Lysine degradation - Pseudomonas lalucatii
KEGG pathway plau00310
Organism: Pseudomonas lalucatii (Prokaryotes > Bacteria > other Gammaproteobacteria > Pseudomonas)
Projected from a reference pathway through KEGG orthologs, so not all of it need apply to this organism.
Only part of this genome's gene assignments is listed here.
Class: Metabolism > Amino acid metabolism

## Reactions
  5-Oxopentanoate <=> Glutarate. 5-Oxopentanoate + NAD+ + H2O <=> Glutarate + NADH + H+ (R02401, EC 1.2.1.20). Catalysed by succinate-semialdehyde dehydrogenase / glutarate-semialdehyde dehydrogenase: I0D68_15010.
  Crotonoyl-CoA => (S)-3-Hydroxybutanoyl-CoA. (S)-3-Hydroxybutanoyl-CoA <=> Crotonoyl-CoA + H2O (R03026, EC 4.2.1.17). Catalysed by enoyl-CoA hydratase: I0D68_15300, I0D68_20325.
  Acetoacetyl-CoA => Acetyl-CoA. 2 Acetyl-CoA <=> CoA + Acetoacetyl-CoA (R00238, EC 2.3.1.9). Catalysed by acetyl-CoA C-acetyltransferase: I0D68_15225.
  L-Lysine <=> D-Lysine (R00460, EC 5.1.1.10). Catalysed by amino-acid racemase: I0D68_07225.
  Delta1-Piperideine-2-carboxylate => L-Pipecolate. L-Pipecolate + NADP+ <=> Delta1-Piperideine-2-carboxylate + NADPH + H+ (R02203, EC 1.5.1.21). Catalysed by delta1-piperideine-2-carboxylate reductase: I0D68_05120.
  L-2-Aminoadipate <=> 2-Oxoadipate. L-2-Aminoadipate + 2-Oxoglutarate <=> 2-Oxoadipate + L-Glutamate (R01939, EC 2.6.1.39). Catalysed by 2-aminoadipate transaminase: I0D68_19380.
  Enzyme N6-(dihydrolipoyl)lysine => Enzyme N6-(lipoyl)lysine. Enzyme N6-(dihydrolipoyl)lysine + NAD+ <=> Enzyme N6-(lipoyl)lysine + NADH + H+ (R07618, EC 1.8.1.4). Catalysed by dihydrolipoyl dehydrogenase: lpdA (I0D68_21040).
  5-Aminopentanal => 5-Aminopentanoate. 5-Aminopentanal + NAD+ + H2O <=> 5-Aminopentanoate + NADH + H+ (R12215, EC 1.2.1.19). Catalysed by aminobutyraldehyde dehydrogenase: I0D68_15170.
  D-Lysine => Cadaverine. D-Lysine <=> Cadaverine + CO2 (R12305, EC 4.1.1.116). Catalysed by D-ornithine/D-lysine decarboxylase: lysA (I0D68_14580).
  4-Trimethylammoniobutanoate => Carnitine. 4-Trimethylammoniobutanoate + 2-Oxoglutarate + Oxygen <=> Carnitine + Succinate + CO2 (R02397, EC 1.14.11.1). Catalysed by gamma-butyrobetaine dioxygenase: I0D68_09090.
